Bacteriochlorophyll biosynthesis (light-independent) in Methylobacterium planeticum

Class: Porphyrin-containing compound metabolism. Proteins placed by automatic annotation (unreviewed entries).

Member: ferredoxin:protochlorophyllide reductase (ATP-dependent) (EC 1.3.7.7). Genes: bchL (F6X51_06705, A0A6N6MSL2), bchB (F6X51_06695, A0A6N6MW21), bchN (F6X51_06690, A0A6N6MZ46)
  chlorophyllide a + oxidized 2[4Fe-4S]-[ferredoxin] + 2 ADP + 2 phosphate = protochlorophyllide a + reduced 2[4Fe-4S]-[ferredoxin] + 2 ATP + 2 H2O [RHEA:28202]
Member: magnesium-protoporphyrin IX monomethyl ester (oxidative) cyclase (EC 1.14.13.81). Genes: acsF (F6X51_06740, A0A6N6MTQ7)
  Mg-protoporphyrin IX 13-monomethyl ester + 3 NADPH + 3 O2 + 2 H(+) = 3,8-divinyl protochlorophyllide a + 3 NADP(+) + 5 H2O [RHEA:33235]
